Squalene and cholesterol synthesis in Streptococcus pyogenes MGAS9429
Subsystem of AGORA2 Streptococcus pyogenes MGAS9429, a genome-scale metabolic model of Streptococcus pyogenes MGAS9429, version 2.01. It holds 6 reactions and 7 genes.

1. Hydroxymethylglutaryl CoA reductase (ir), EC 1.1.1.88
   2 H+ + Hydroxymethylglutaryl-CoA + 2 NADH -> CoA + (R)-mevalonate + 2 NAD+  (cytosol)
   Genes: g.1107.peg.1848

2. Mevalonate Kinase (ATP) Cytosol
   ATP + (R)-mevalonate -> (R)-5-phosphonatomevalonate(3-) + ADP + H+  (cytosol)
   Genes: g.1107.peg.1379 or g.1107.peg.327

3. Phosphomevalonate Kinase, Cytosol
   (R)-5-phosphonatomevalonate(3-) + ATP -> (R)-5-Diphosphomevalonate + ADP  (cytosol)
   Genes: g.1107.peg.1601

4. Diphosphomevalonate Decarboxylase, Cytosol
   (R)-5-Diphosphomevalonate + ATP -> ADP + CO2 + Isopentenyl diphosphate + phosphate  (cytosol)
   Genes: g.1107.peg.1501

5. Isopentenyl-Diphosphate D-Isomerase, EC 5.3.3.2
   Isopentenyl diphosphate <-> Dimethylallyl diphosphate  (cytosol)
   Genes: g.1107.peg.1194

6. Hydroxymethylglutaryl CoA synthase, EC 2.3.3.10
   CoA + H+ + Hydroxymethylglutaryl-CoA <-> Acetoacetyl-CoA + Acetyl-CoA + H2O  (cytosol)
   Genes: g.1107.peg.1701

Genes: g.1107.peg.1501, g.1107.peg.1848, g.1107.peg.1701, g.1107.peg.1194, g.1107.peg.1379, g.1107.peg.327, g.1107.peg.1601